L-tryptophan biosynthesis in Moraxella porci DSM 25326

Class: Amino-acid biosynthesis. Proteins placed by automatic annotation (unreviewed entries).

Sub-pathway: L-tryptophan from chorismate
Step 2 of 5: anthranilate phosphoribosyltransferase (EC 2.4.2.18). Genes: trpD (B0681_01120, A0A1T0CVX5)
  N-(5-phospho-beta-D-ribosyl)anthranilate + diphosphate = 5-phospho-alpha-D-ribose 1-diphosphate + anthranilate [RHEA:11768]
Step 3 of 5: phosphoribosylanthranilate isomerase (EC 5.3.1.24). Genes: trpF (B0681_07400, A0A1T0CPR4)
  N-(5-phospho-beta-D-ribosyl)anthranilate = 1-(2-carboxyphenylamino)-1-deoxy-D-ribulose 5-phosphate [RHEA:21540]
Step 4 of 5: indole-3-glycerol-phosphate synthase (EC 4.1.1.48). Genes: trpC (B0681_01115, A0A1T0CVY3)
  1-(2-carboxyphenylamino)-1-deoxy-D-ribulose 5-phosphate + H(+) = (1S,2R)-1-C-(indol-3-yl)glycerol 3-phosphate + CO2 + H2O [RHEA:23476]
Step 5 of 5: tryptophan synthase (EC 4.2.1.20). Genes: trpB (B0681_08580, A0A1T0CP12), trpB (B0681_07410, A0A1T0CPR3), trpA (B0681_07420, A0A1T0CPU8)
  (1S,2R)-1-C-(indol-3-yl)glycerol 3-phosphate + L-serine = D-glyceraldehyde 3-phosphate + L-tryptophan + H2O [RHEA:10532]
